Butanoate metabolism in Sphingomonas soli NBRC 100801
Subsystem of EMBL GEMs Sphingomonas soli NBRC 100801, a genome-scale metabolic model of Sphingomonas soli NBRC 100801. It holds 3 reactions and 2 genes.
The model file names no subsystems; reactions are grouped by the subsystem or pathway that their identifiers have in BiGG, VMH, KEGG or MetaCyc, so a group may be only a fragment of its pathway.

reaction | equation | compartment | EC | gene rule | PMID
ACTD: Acetoin dehydrogenase | NAD+ + R Acetoin → H+ + NADH + Diacetyl | cytosol | 1.1.1.303 | WP_066796927.1 | -
ACTDa: Acetoin dehydrogenase | NADP+ + R Acetoin → H+ + NADPH + Diacetyl | cytosol | - | WP_066796927.1 | -
HCO3E: HCO3 equilibration reaction | CO2 + H2O ⇌ H+ + Bicarbonate | cytosol | 4.2.1.1 | WP_066795434.1 (can also be spontaneous) | -

Genes: WP_066796927.1, WP_066795434.1